# Photosynthesis > photophosphorylation > chlororespiration > non-heme diiron quinol oxidase (PTOX)

Organism: Trochodendron aralioides
Source: MapMan bin assignment (PLAZA 5.0)

Genes assigned to this bin (2):
- TAR624G0457
- TAR626G1813

Identifier: 1.1.8.2
Parent bin: Photosynthesis > photophosphorylation > chlororespiration
